7-cyano-7-deazaguanine biosynthesis in Leeuwenhoekiella polynyae

Class: Purine metabolism. Proteins placed by automatic annotation (unreviewed entries).

Member: 6-carboxytetrahydropterin synthase (EC 4.1.2.50). Genes: DSM02_3525 (A0A4Q0NUI8), DSM02_1604 (A0A4Q0P924)
  7,8-dihydroneopterin 3'-triphosphate + H2O = 6-carboxy-5,6,7,8-tetrahydropterin + triphosphate + acetaldehyde + 2 H(+) [RHEA:27966]
Member: 7-carboxy-7-deazaguanine synthase (EC 4.3.99.3). Genes: queE (DSM02_3586, A0A4Q0NTW9)
  6-carboxy-5,6,7,8-tetrahydropterin + H(+) = 7-carboxy-7-carbaguanine + NH4(+) [RHEA:27974]
